Organism: Brassica rapa
Source: MapMan bin assignment (PLAZA 5.0)

ATPase component (3):
BraA03t11863Z, BraA06t23737Z, BraA07t29546Z

Regulatory component (1):
BraA01t01755Z

MapMan bin: Vesicle trafficking > endocytic trafficking > ESCRT-mediated sorting > VPS4-VTA1 ESCRT-disassembly complex
Identifier: 22.4.1.4
Parent bin: Vesicle trafficking > endocytic trafficking > ESCRT-mediated sorting
Child terms with annotated genes: Vesicle trafficking > endocytic trafficking > ESCRT-mediated sorting > VPS4-VTA1 ESCRT-disassembly complex > ATPase component VPS4/SKD1 (3); Vesicle trafficking > endocytic trafficking > ESCRT-mediated sorting > VPS4-VTA1 ESCRT-disassembly complex > regulatory component VTA1 (1)
